# Fatty acid degradation - Acropora millepora
KEGG pathway amil00071
Organism: Acropora millepora (Eukaryotes > Animals > other Eumetazoa > Cnidarians)
Genes are placed on KEGG's reference pathway by orthology. The organism may not use every step.
Class: Metabolism > Lipid metabolism

beta-Oxidation (module M00087, complete in this genome)
1) Palmitoyl-CoA => trans-Hexadec-2-enoyl-CoA. Palmitoyl-CoA + FAD <=> trans-Hexadec-2-enoyl-CoA + FADH2 (R01279, EC 1.3.3.6, 1.3.8.7, 1.3.8.9). Catalysed by acyl-CoA oxidase: 114958555, 114965221, 114970849, 114972057; acyl-CoA dehydrogenase: 114961177; very long chain acyl-CoA dehydrogenase: 114953943.
2) trans-Hexadec-2-enoyl-CoA <=> (S)-3-Hydroxyhexadecanoyl-CoA. (S)-3-Hydroxyhexadecanoyl-CoA <=> trans-Hexadec-2-enoyl-CoA + H2O (R04738, EC 4.2.1.17). Catalysed by enoyl-CoA hydratase: 114964711, 122947009, 122947491, 122964693; enoyl-CoA hydratase / long-chain 3-hydroxyacyl-CoA dehydrogenase: 114957985.
3) (S)-3-Hydroxyhexadecanoyl-CoA <=> 3-Oxopalmitoyl-CoA. (S)-3-Hydroxyhexadecanoyl-CoA + NAD+ <=> 3-Oxopalmitoyl-CoA + NADH + H+ (R04737, EC 1.1.1.211, 1.1.1.35). Catalysed by 3-hydroxyacyl-CoA dehydrogenase: 114963753; enoyl-CoA hydratase / long-chain 3-hydroxyacyl-CoA dehydrogenase: 114957985.
4) 3-Oxopalmitoyl-CoA <=> Tetradecanoyl-CoA + Acetyl-CoA. Tetradecanoyl-CoA + Acetyl-CoA <=> CoA + 3-Oxopalmitoyl-CoA (R03991, EC 2.3.1.16). Catalysed by acetyl-CoA acyltransferase 2: 114977314; acetyl-CoA acyltransferase: 114960382.
5) Tetradecanoyl-CoA => trans-Tetradec-2-enoyl-CoA. Tetradecanoyl-CoA + FAD <=> trans-Tetradec-2-enoyl-CoA + FADH2 (R03990, EC 1.3.3.6, 1.3.8.7, 1.3.8.9). Catalysed by acyl-CoA oxidase: 114958555, 114965221, 114970849, 114972057; acyl-CoA dehydrogenase: 114961177; very long chain acyl-CoA dehydrogenase: 114953943.
6) trans-Tetradec-2-enoyl-CoA <=> (S)-3-Hydroxytetradecanoyl-CoA. (S)-3-Hydroxytetradecanoyl-CoA <=> trans-Tetradec-2-enoyl-CoA + H2O (R04740, EC 4.2.1.17). Catalysed by enoyl-CoA hydratase: 114964711, 122947009, 122947491, 122964693; enoyl-CoA hydratase / long-chain 3-hydroxyacyl-CoA dehydrogenase: 114957985.
7) (S)-3-Hydroxytetradecanoyl-CoA <=> 3-Oxotetradecanoyl-CoA. (S)-3-Hydroxytetradecanoyl-CoA + NAD+ <=> 3-Oxotetradecanoyl-CoA + NADH (R04739, EC 1.1.1.211, 1.1.1.35). Catalysed by 3-hydroxyacyl-CoA dehydrogenase: 114963753; enoyl-CoA hydratase / long-chain 3-hydroxyacyl-CoA dehydrogenase: 114957985.
8) 3-Oxotetradecanoyl-CoA <=> Lauroyl-CoA + Acetyl-CoA. Lauroyl-CoA + Acetyl-CoA <=> CoA + 3-Oxotetradecanoyl-CoA (R03858, EC 2.3.1.16). Catalysed by acetyl-CoA acyltransferase 2: 114977314; acetyl-CoA acyltransferase: 114960382.
9) Lauroyl-CoA => 2-trans-Dodecenoyl-CoA. Lauroyl-CoA + FAD <=> 2-trans-Dodecenoyl-CoA + FADH2 (R03857, EC 1.3.3.6, 1.3.8.7). Catalysed by acyl-CoA oxidase: 114958555, 114965221, 114970849, 114972057; acyl-CoA dehydrogenase: 114961177.
10) 2-trans-Dodecenoyl-CoA <=> (S)-3-Hydroxydodecanoyl-CoA. (S)-3-Hydroxydodecanoyl-CoA <=> 2-trans-Dodecenoyl-CoA + H2O (R04170, EC 4.2.1.17). Catalysed by enoyl-CoA hydratase: 114964711, 122947009, 122947491, 122964693; enoyl-CoA hydratase / long-chain 3-hydroxyacyl-CoA dehydrogenase: 114957985.
11) (S)-3-Hydroxydodecanoyl-CoA <=> 3-Oxododecanoyl-CoA. (S)-3-Hydroxydodecanoyl-CoA + NAD+ <=> 3-Oxododecanoyl-CoA + NADH + H+ (R04741, EC 1.1.1.211, 1.1.1.35). Catalysed by 3-hydroxyacyl-CoA dehydrogenase: 114963753; enoyl-CoA hydratase / long-chain 3-hydroxyacyl-CoA dehydrogenase: 114957985.
12) 3-Oxododecanoyl-CoA <=> Decanoyl-CoA + Acetyl-CoA. Decanoyl-CoA + Acetyl-CoA <=> CoA + 3-Oxododecanoyl-CoA (R04742, EC 2.3.1.16). Catalysed by acetyl-CoA acyltransferase 2: 114977314; acetyl-CoA acyltransferase: 114960382.
13) Decanoyl-CoA => trans-Dec-2-enoyl-CoA. Decanoyl-CoA + FAD <=> trans-Dec-2-enoyl-CoA + FADH2 (R04754, EC 1.3.3.6, 1.3.8.7). Catalysed by acyl-CoA oxidase: 114958555, 114965221, 114970849, 114972057; acyl-CoA dehydrogenase: 114961177.
14) trans-Dec-2-enoyl-CoA <=> (S)-Hydroxydecanoyl-CoA. (S)-Hydroxydecanoyl-CoA <=> trans-Dec-2-enoyl-CoA + H2O (R04744, EC 4.2.1.17). Catalysed by enoyl-CoA hydratase: 114964711, 122947009, 122947491, 122964693; enoyl-CoA hydratase / long-chain 3-hydroxyacyl-CoA dehydrogenase: 114957985.
15) (S)-Hydroxydecanoyl-CoA <=> 3-Oxodecanoyl-CoA. (S)-Hydroxydecanoyl-CoA + NAD+ <=> 3-Oxodecanoyl-CoA + NADH + H+ (R04743, EC 1.1.1.211, 1.1.1.35). Catalysed by 3-hydroxyacyl-CoA dehydrogenase: 114963753; enoyl-CoA hydratase / long-chain 3-hydroxyacyl-CoA dehydrogenase: 114957985.
16) 3-Oxodecanoyl-CoA <=> Octanoyl-CoA + Acetyl-CoA. Octanoyl-CoA + Acetyl-CoA <=> CoA + 3-Oxodecanoyl-CoA (R03778, EC 2.3.1.16). Catalysed by acetyl-CoA acyltransferase 2: 114977314; acetyl-CoA acyltransferase: 114960382.
17) Octanoyl-CoA => trans-Oct-2-enoyl-CoA. Octanoyl-CoA + FAD <=> trans-Oct-2-enoyl-CoA + FADH2 (R03777, EC 1.3.3.6, 1.3.8.7). Catalysed by acyl-CoA oxidase: 114958555, 114965221, 114970849, 114972057; acyl-CoA dehydrogenase: 114961177.
18) trans-Oct-2-enoyl-CoA <=> (S)-3-Hydroxyoctanoyl-CoA. (S)-3-Hydroxyoctanoyl-CoA <=> trans-Oct-2-enoyl-CoA + H2O (R04746, EC 4.2.1.17). Catalysed by enoyl-CoA hydratase: 114964711, 122947009, 122947491, 122964693; enoyl-CoA hydratase / long-chain 3-hydroxyacyl-CoA dehydrogenase: 114957985.
19) (S)-3-Hydroxyoctanoyl-CoA <=> 3-Oxooctanoyl-CoA. (S)-3-Hydroxyoctanoyl-CoA + NAD+ <=> 3-Oxooctanoyl-CoA + NADH + H+ (R04745, EC 1.1.1.211, 1.1.1.35). Catalysed by 3-hydroxyacyl-CoA dehydrogenase: 114963753; enoyl-CoA hydratase / long-chain 3-hydroxyacyl-CoA dehydrogenase: 114957985.
20) 3-Oxooctanoyl-CoA <=> Hexanoyl-CoA + Acetyl-CoA. Hexanoyl-CoA + Acetyl-CoA <=> CoA + 3-Oxooctanoyl-CoA (R04747, EC 2.3.1.16). Catalysed by acetyl-CoA acyltransferase 2: 114977314; acetyl-CoA acyltransferase: 114960382.
21) Hexanoyl-CoA => trans-Hex-2-enoyl-CoA. Hexanoyl-CoA + FAD <=> trans-Hex-2-enoyl-CoA + FADH2 (R04751, EC 1.3.3.6, 1.3.8.1, 1.3.8.5, 1.3.8.7). Catalysed by acyl-CoA oxidase: 114958555, 114965221, 114970849, 114972057; butyryl-CoA dehydrogenase: 114968570; acyl-CoA dehydrogenase: 114961177; short-chain 2-methylacyl-CoA dehydrogenase: 114958115, 122952983.
22) trans-Hex-2-enoyl-CoA <=> (S)-Hydroxyhexanoyl-CoA. (S)-Hydroxyhexanoyl-CoA <=> trans-Hex-2-enoyl-CoA + H2O (R04749, EC 4.2.1.17). Catalysed by enoyl-CoA hydratase: 114964711, 122947009, 122947491, 122964693; enoyl-CoA hydratase / long-chain 3-hydroxyacyl-CoA dehydrogenase: 114957985.
23) (S)-Hydroxyhexanoyl-CoA <=> 3-Oxohexanoyl-CoA. (S)-Hydroxyhexanoyl-CoA + NAD+ <=> 3-Oxohexanoyl-CoA + NADH + H+ (R04748, EC 1.1.1.211, 1.1.1.35). Catalysed by 3-hydroxyacyl-CoA dehydrogenase: 114963753; enoyl-CoA hydratase / long-chain 3-hydroxyacyl-CoA dehydrogenase: 114957985.
24) 3-Oxohexanoyl-CoA <=> Butanoyl-CoA + Acetyl-CoA. Acetyl-CoA + Butanoyl-CoA <=> CoA + 3-Oxohexanoyl-CoA (R01177, EC 2.3.1.16, 2.3.1.9). Catalysed by acetyl-CoA C-acetyltransferase: 114954665, 114959648; acetyl-CoA acyltransferase 2: 114977314; acetyl-CoA acyltransferase: 114960382.
25) Butanoyl-CoA => Crotonoyl-CoA. Butanoyl-CoA + FAD <=> FADH2 + Crotonoyl-CoA (R01175, EC 1.3.3.6, 1.3.8.1, 1.3.8.7). Catalysed by acyl-CoA oxidase: 114958555, 114965221, 114970849, 114972057; butyryl-CoA dehydrogenase: 114968570; acyl-CoA dehydrogenase: 114961177; short-chain 2-methylacyl-CoA dehydrogenase: 114958115, 122952983.
26) Crotonoyl-CoA <=> (S)-3-Hydroxybutanoyl-CoA. (S)-3-Hydroxybutanoyl-CoA <=> Crotonoyl-CoA + H2O (R03026, EC 4.2.1.17). Catalysed by enoyl-CoA hydratase: 114964711, 122947009, 122947491, 122964693; enoyl-CoA hydratase / long-chain 3-hydroxyacyl-CoA dehydrogenase: 114957985.
27) (S)-3-Hydroxybutanoyl-CoA <=> Acetoacetyl-CoA. (S)-3-Hydroxybutanoyl-CoA + NAD+ <=> Acetoacetyl-CoA + NADH + H+ (R01975, EC 1.1.1.35). Catalysed by 3-hydroxyacyl-CoA dehydrogenase: 114963753.
28) Acetoacetyl-CoA <=> Acetyl-CoA. 2 Acetyl-CoA <=> CoA + Acetoacetyl-CoA (R00238, EC 2.3.1.16, 2.3.1.9). Catalysed by acetyl-CoA C-acetyltransferase: 114954665, 114959648; acetyl-CoA acyltransferase 2: 114977314; acetyl-CoA acyltransferase: 114960382.

Further reactions
* Hexadecanoic acid <=> Palmitoyl-CoA. ATP + Hexadecanoic acid + CoA <=> AMP + Palmitoyl-CoA + Diphosphate (R01280, EC 6.2.1.3). Catalysed by long-chain-fatty-acid---CoA ligase: 114953505, 114963751, 114963755, 114963770, 114963771, 114970533; long-chain-fatty-acid---CoA ligase: 114955036, 114955037.
* L-Palmitoylcarnitine => Palmitoyl-CoA. Palmitoyl-CoA + L-Carnitine <=> CoA + L-Palmitoylcarnitine (R01923, EC 2.3.1.21). Catalysed by carnitine O-palmitoyltransferase 1, liver isoform: 114957377, 114965031; carnitine O-palmitoyltransferase 2: 114953476, 114975143.
* Glutaryl-CoA => Crotonoyl-CoA. Glutaryl-CoA + FAD <=> FADH2 + Crotonoyl-CoA + CO2 (R02487, EC 1.3.8.6). Catalysed by glutaryl-CoA dehydrogenase: 114961303.
* cis,cis-3,6-Dodecadienoyl-CoA <=> trans,cis-Lauro-2,6-dienoyl-CoA (R04756, EC 5.3.3.8). Catalysed by Delta3-Delta2-enoyl-CoA isomerase: 114958593, 114958595, 114958596; Delta3-Delta2-enoyl-CoA isomerase: 114954178.
* Primary alcohol <=> Aldehyde. Primary alcohol + NAD+ <=> Aldehyde + NADH + H+ (R00623, EC 1.1.1.1). Catalysed by S-(hydroxymethyl)glutathione dehydrogenase / alcohol dehydrogenase: 114972821.
* Aldehyde <=> Fatty acid. Aldehyde + NAD+ + H2O <=> Fatty acid + NADH + H+ (R00631, EC 1.2.1.3). Catalysed by aldehyde dehydrogenase (NAD+): 114946847, 114949729, 114976551; aldehyde dehydrogenase family 9 member A1: 114969260; aldehyde dehydrogenase family 7 member A1: 114950886.

Modules complete in this genome
* beta-Oxidation, acyl-CoA synthesis (M00086)
* beta-Oxidation (M00087)
